EMBL GEMs Marivita cryptomonadis CL SK44: Methylglyoxal Metabolism
Organism: Marivita cryptomonadis CL SK44
6 reactions and 7 genes.
The model file names no subsystems; reactions are grouped by the subsystem or pathway that their identifiers have in BiGG, VMH, KEGG or MetaCyc, so a group may be only a fragment of its pathway.

reaction | equation | compartment | EC | gene rule | PMID
LCARR: Lacaldehyde reductase (R-propane-1,2-diol forming) | H+ + D-Lactaldehyde + Nicotinamide adenine dinucleotide - reduced ⇌ (R)-Propane-1,2-diol + Nicotinamide adenine dinucleotide | cytosol | 1.1.1.77 | MCRY_RS05545 [WP_085628501_1] | -
MGSA: Methylglyoxal synthase | Dihydroxyacetone phosphate → Methylglyoxal + Phosphate | cytosol | 4.2.3.3 | none (spontaneous) | -
ALR2: Aldose reductase (methylglyoxal) | H+ + Methylglyoxal + Nicotinamide adenine dinucleotide phosphate - reduced → Acetol + Nicotinamide adenine dinucleotide phosphate | cytosol | 1.1.1.- | MCRY_RS07165 [WP_085628809_1] | -
LALDO3: L-Lactaldehyde:NADP+ 1-oxidoreductase | H+ + Methylglyoxal + Nicotinamide adenine dinucleotide phosphate - reduced → L-Lactaldehyde + Nicotinamide adenine dinucleotide phosphate | cytosol | 1.2.1.49 | MCRY_RS15555 [WP_085631536_1] | -
LGTHL: Lactoylglutathione lyase | Reduced glutathione + Methylglyoxal → (R)-S-Lactoylglutathione | cytosol | 4.4.1.5 | gloA2 [WP_085628637_1] or MCRY_RS07595 [WP_085628877_1] or MCRY_RS10170 [WP_085629413_1] | -
GLYOX: Hydroxyacylglutathione hydrolase | H2O + (R)-S-Lactoylglutathione → Reduced glutathione + H+ + D-Lactate | cytosol | 3.1.2.6 | MCRY_RS16960 [WP_085632051_1] | -

Genes: MCRY_RS07165, MCRY_RS16960, MCRY_RS15555, MCRY_RS05545, gloA2, MCRY_RS07595, MCRY_RS10170